Androgen receptor signaling
Pan troglodytes pathway, WikiPathways WP138
This pathway was inferred from Homo sapiens pathway WP138.gpml (WP138_r140882) with a 97.0% conversion rate.
Classified as: androgen signaling pathway

Androgens, mainly testosterone and 5alpha-dihydrotestosterone (DHT) play significant role in the growth and development of the male reproductive organs. These steroid hormones bring about their biological functions through their associations with Androgen receptor (AR), a 110 KDa ligand dependent transcription factor that falls under the group of nuclear receptor superfamily. DHT binds the receptor with high affinity compared to testosterone. The AR gene is located in the X chromosome at Xq11-12 site. AR is cytosolic protein, which in the ligand unbound state, is present as a complex with various Heat shock proteins primarily Hsp70, 90 and 56 as well as p23. Upon ligand binding, it dissociates from the complex. AR is found to be expressed in a number of tissues and cells including prostate, testis, seminal vesicle, epididymis, skin, skeletal muscle, cardiac muscle, liver and central nervous system. The protein has four functional domains- an N terminal domain (NTD), a DNA binding domain (DBD), a hinge region and a Ligand binding Domain (LBD). The DBD is a 658 amino acid residue region that has ZNF motifs which allows it bind to DNA. The rest of the domains are involved in dimerization and ligand binding. Two phosphorylation events are proposed to play very important role in the activation of the receptor upon ligand binding. The first phosphorylation event releases the ligand binding domain for hormone binding. The subsequent phosphorylation event is triggered upon hormone binding. Activated AR upon ligand binding undergoes conformational change to form a homodimer and interacts tightly with the Androgen Response Element (ARE). The androgen receptor is known to bind to many co-regulators at different time points and in different cell types. This DNA protein complex triggers the expression of various target genes that are associated with the male phenotype. Modulation of the AR activity is carried out by several transcription factors like ARA70, TR4, SRC family members and CBP/p300 and other associated proteins. FXXLF and WXXLF motifs containing coactivators such as the p160 members bind with the AF2 region of the Ligand Binding Domain of the AR. Androgen receptors are known to induce apoptosis under certain conditions. Various regulators that regulate androgen induced apoptosis include BRCA1 and Smad3 and Akt. Mutation in AR are also known to be associated in a number of diseases including spinal and bulbar muscular atrophy (SBMA) or Kennedy's disease and Androgen Insensitivity syndrome (AIS). Abnormal amplification of the androgen gene as well as deregulation of AR gene expression have been shown to be associated with prostate cancer.

Please access this pathway in the NetSlim database.

If you use this pathway, please cite following paper:
Kandasamy, K., Mohan, S. S., Raju, R., Keerthikumar, S., Kumar, G. S. S., Venugopal, A. K., Telikicherla, D., Navarro, J. D., Mathivanan, S., Pecquet, C., Gollapudi, S. K., Tattikota, S. G., Mohan, S., Padhukasahasram, H., Subbannayya, Y., Goel, R., Jacob, H. K. C., Zhong, J., Sekhar, R., Nanjappa, V., Balakrishnan, L., Subbaiah, R., Ramachandra, Y. L., Rahiman, B. A., Prasad, T. S. K., Lin, J., Houtman, J. C. D., Desiderio, S., Renauld, J., Constantinescu, S. N., Ohara, O., Hirano, T., Kubo, M., Singh, S., Khatri, P., Draghici, S., Bader, G. D., Sander, C., Leonard, W. J. and Pandey, A. (2010). NetPath: A public resource of curated signal transduction pathways.  Genome Biology . 11:R3.

Proteins on this pathway have targeted assays available via the CPTAC Assay Portal

Steps of the pathway (the order is not curated; it follows the arrows of the diagram):
1. AR leads to RACK1 (Stimulation of Androgen receptor with DHT induces the interaction of ligand binding domain of AR with RACK1 in LNCaP cells(cell line))
2. AR leads to PTK2 {P} (dashed line)
3. AR leads to SRC {P} (Androgen stimulation leads to interaction of androgen receptor with SRC and p85 alpha subunit of PI3-kinase in HEK293 cells.)
4. PTK2 {P} leads to PIK3R1 {P} (dashed line)
5. SRC {P} leads to PIK3R1 {P} (dashed line)
6. AR {P} leads to EGFR (Stimulation with synthetic androgen R1881 induces the interaction of AR with EGFR in PC3 cells.)
7. AR {P} leads to FLNA (hinge region of AR interacts with FLNA in a ligand enhanced manner in LNCaP cells (cell line))
8. AR {P} leads to CAV1 (DHT stimulation leads to the interaction between AR and CAV1 in PC3 cell lines.; Overexpression of CAV1 enhances AR-mediated transcriptional activity and increases the sensitivity of AR to ligand-dependent activation in HEK 293 cells.)
9. AR {P} leads to PTEN (Stimulation of Androgen receptor with DHT induces the interaction of Androgen receptor with PTEN in LNCaP cells.)
10. CDC42 leads to RHOA (dashed line)
11. PIK3R2 {P} leads to RAC1 {GTP} (dashed line; DHT and testosterone induces activation of Rac1and CDC42 in LNCaP cells.)
12. PIK3R2 {P} leads to AKT1 {P} (inhibited by PTEN; dashed line)
13. RHOB leads to ROCK1 (dashed line; Testosterone stimulation leads to the activation of ROCK1 in DU145 and LNCaP cells.)
14. ROCK2 leads to LIMK2 {P} (dashed line; Testosterone stimulation induces phoshorylation of LIMK2 in vitro.)
15. LIMK2 {P} leads to DSTN {P} (dashed line; Testpsterone stimulation induces destrin phosphorylation in vitro)
16. DSTN {P} leads to Actin polymerization (dashed line; Activation of RhoA/B and ROCK is implicated in membrane androgen receptor-dependent actin polymerization.)
17. UBE2I leads to AR (Testosterone induces the sumoylation of Androgen receptor in HeLa cells.)
18. FKBP4 leads to AR (Stimulation with DHT induces the interaction of FKBP52 with AR in rabbit reticulocyte.)
19. STUB1 leads to AR (Stimulation with DHT induces the interaction of CHIP with NH2-terminal conserved motif of AR in COS-7 cells. CHIP functions as a negative regulator of AR transcriptional activity by promoting AR degradation.)
20. AR leads to AR (dashed line)
21. AR leads to ETV5 (DHT induces interaction between AR and ERM in CV-1 cells.)
22. CCNE1 leads to AR (Androgen receptor interacts with CCNE1 in MDAH041 cells.)
23. PSMC3IP leads to AR (AR interacts with TBPIP both in the presence and absence of DHT in LNCaP cells and in vitro. It acts as a positive regulator of AR transactivation.)
24. ZMIZ1 leads to AR (Stimulation with DHT induces the interaction of androgen receptor with Zimp10 in CV1 cells. hZimp10 is capable of enhancing the sumoylation of AR.)
25. CREB1 {P} leads to AR (Stimulation with DHT induces interaction of AR with CREB and this interaction is mediated by CBP in COS 7 cells.)
26. TGFB1I1 leads to AR (AR interacts with ARA55 in H1299 human lung cancer cells in a ligand dependent manner.)
27. SIRT1 leads to AR (SIRT1, a corepressor interacts with the conserved lysine motif of Androgen receptor in LNCaP cells.)
28. PRDX1 leads to AR (Stimulation with DHT induces the interaction between Androgen Receptor and PRDX1 in COS-7 cells.)
29. PIAS4 leads to AR (DNA binding domain of AR interacts with PIAS4 in vitro.)
30. CCND1 leads to AR (N-terminal domain of AR interacts with Cyclin D1 in CV1 and LNCaP cells in a ligand-dependent manner and inhibits its transcriptional ability.)
31. RAD9A leads to AR (Ligand binding domain of AR interacts with RAD9 in 293T cells and CWR22R cell lines.)
32. DAXX leads to AR (Stimulation with Androgen induces the interaction of DAXX with N-terminal and the DNA-binding domain of AR in LNCaP and COS-1 cells.)
33. KAT5 leads to AR (KAT5 acetylates AR in COS-7 cells.)
34. CTNNB1 leads to AR (On stimulation with DHT, CTNNB1 interacts with AR in CV1 cells.; On stimulation with DHT, interaction of androgen receptor with TCF4 in CV1 cells.)
35. RNF14 leads to AR (DHT induces the interaction between AR and ARA54 in HepG2, DU145 cells and enhances trans-activation of AR.)
36. KAT2B leads to AR (PCAF acetylates AR at Lys-631, Lys-633, Lys-634by and thus enhances AR activity.)
37. SMARCE1 leads to AR (Stimulation with DHT induces the interaction between Androgen receptor and BAF57 in LNCaP and LB1-Luc cells.)
38. ZNF318 leads to AR (Stimulatio nwith DHT induces the interaction of TZF with activation function-1 (AF-1) domain of AR in LNCaP cells.)
39. CREBBP leads to AR (AR interacts with CBP in COS-1 cells.)
40. RB1 leads to AR (Stimualtion with DHT induces the interaction of NT and DB domain of AR with RB in DU145 cells.)
41. TLE5 leads to AR (R1881 induces the interaction of AES with N-terminal region of AR in PC3 cells. AES is acts as repressor of AR.)
42. FOXO1 leads to AR (Foxo1 is recruited by liganded AR to the chromatin of AR target gene promoters, where it interferes with AR-DNA interactions.)
43. NR0B2 leads to AR (On AR ligand dependant activation, NR0B2 interacts with AR at the NTD and LBD domain and inhibits AR transcriptional activity in yeast cells and CV-1 and CHO cells respectively.)
44. NR2C2 leads to AR (DHT induces TR4 interaction with Androgen receptor in H1299 cells.)
45. CALR leads to AR (On androgen stimulation, CALR interacts with AR in PC3 and Cos-7 cells and inhibits AR transcriptional activities in vivo.)
46. EP300 leads to AR (On stimulation by DHT, EP300 acetylates ARat Lys residues at 631, 633,634 in DU145 cells.)
47. JUN leads to AR (Stimulation with Androgen induces the interaction of region of AR between the DNA and ligand binding domains with the leucine zipper region of c-Jun in a ligand dependent manner in LNcap cells. c-Jun acts as both activator and repressor of AR.)
48. CARM1 leads to AR (CARM1 an activator of AR interacts with AR.)
49. KDM1A leads to AR (Stimulation with Androgen induces the interaction of LSD1 with AR in mouse testis. LSD1 demethylates histone and stimulate androgen receptor-dependent gene transcription.)
50. PARK7 leads to AR (Androgen stimulates the interaction between Androgen receptor and PARK7 in LNCaP cells.)
51. NCOR1 leads to AR (Stimulation with androgen induces the interaction of LBD domain of NCOR with AR in LNCaP cells.)
52. FHL2 leads to AR (Stimulation with androgen receptor with DHT induces the interaction of androgen receptor with FHL2 in CV1 cells.)
53. SMAD4 leads to AR (Stimulation with androgen induces the interaction of SMAD4 with DB and LB domains of AR in LNCaP cells.)
54. NCOA4 leads to AR (DHT and testosterone induces the interaction between AR and ARA70 in HepG2, DU145 cells and yeast.)
55. NCOA3 leads to AR (DHT induces the interaction of NCOA3 with N-terminal and ligand binding domiains of Androgen receptor in Yeast cells.)
56. BAG1 leads to AR (BAG1L interacts with NH2-terminal region of AR in COS-7 cells.)
57. GSK3B leads to AR (Upon stimulation of Androgen receptor with androgen leads to the interaction and phosphorylation of ligand binding domain of AR by GSK3beta in DU-145, LNCaP , PC3 and COS-1 cells(cell line). This results in the suppression of androgen receptor activity.)
58. PATZ1 leads to AR (Stimulation with androgen induces the interaction of AR with PATZ in CV-1 cells.)
59. PATZ1 leads to RNF4 (PATZ1 interacts with RNF4 in CV-1 cells.)
60. RNF4 leads to AR (AR interacts with RNF4 in CV-1 cells.)
61. MDM2 leads to AR (AR and HDAC1 are ubiquitinated by MDM2 in response to Androgen in LNCaP cells.)
62. MDM2 leads to HDAC1 (AR and HDAC1 are ubiquitinated by MDM2 in response to Androgen in LNCaP cells.)
63. HDAC1 leads to AR (On androgen stimulation, HDAC1 interacts with AR and induces the deacetylation of AR in COS-7 cells.)
64. PIAS2 leads to AR (Testosterone induces the interaction between Androgen Receptor and ARIP3 in HeLa, COS-1 and mammalian cells and in vitro.; low amounts of coexpressed ARIP3 enhanced AR-dependent transactivation up to 4-fold, but the effect vanished gradually with increasing amounts of ARIP3 expression plasmid in COS-1 cells.)
65. RAN leads to AR (ARA24 interacting with AR from the DHT-treated LNCaP cells)
66. BRCA1 leads to AR (DHT induces interaction of AR with BRCA1 in prostate cancer DU145 and PC-3 cells .)
67. RELA leads to AR (Testosterone induces the between Androgen Receptor and RELA in COS-1 cells.)
68. RUNX2 leads to AR (Stimulation with DHT induces the interaction of DNA binding domain of AR with PST and RUNT domians of RUNX2 in MC3T3-E1 and PC3 cells. AR abrogates RUNX2 its recruitment to DNA.)
69. KAT7 leads to AR (DHT induces the interaction between AR and HBO1 in CV-1 and PC-3 cells.)
70. NCOA1 leads to AR (SRC-1 and TIF2 forms a complex and interacts with AR in LNCaP and androgen independent CDC2 cells.)
71. UBE3A leads to AR (Stimulation with R1881 induces interaction between E6-AP and androgen receptor in prostrate cancer cell lines.)
72. PIAS1 leads to AR (Stimulation with Androgen indices the interaction of iDNA binding domain of Androgen receptor interacts with LXXLL motifs of PIAS1 in COS-1 cells. PIAS1 acts as both coactivator and repressor of androgen receptor.)
73. SMAD3 leads to AR (Stimulation with Androgen induces the interaction of SmAD3 withLB domina of AR in LNCaP cells. SmAD3 acts as both coactivator and repressor of AR.)
74. SMAD3 -> KLK3 RNA (transcription/translation) (SMAD3 which acts both coactivator and repressor of AR induces the expression of PSA in LNCaP cells.)
75. RNF6 leads to AR (RNF6 ubiquitinates AR at Lys-846 and Lys-848 in CWR-R1, LNCaP and COS-1 cells.)
76. RNF6 -> RLN1 (transcription/translation) (dashed line; RNF6, an coactivator of AR induces the expression of RLN1.)
77. RNF6 -> BMF RNA (transcription/translation) (this step -> PLPP1 RNA (transcription/translation); dashed line)
78. PAK6 leads to AR (Stimulation with androgen induces the interaction PAK6 with DB and LB domain of AR in CV1 cells. PAK6 is an activator of AR.)
79. SIN3A leads to HDAC1 (DHT induces the interaction between TGIF and SIN3A and HDAC1 in CV1 cells.This complex suppresses AR transactivation.)
80. PIAS3 leads to AR (DHT stimulation induces the interaction of PIAS3 with AR in LNCaP cells. PIAS3 acts as both activator and repressor of AR.)
81. SP1 leads to AR (Stimulation with Androgen induces the interaction of SP1 with AR in LNCaP-FGC and SK-N-BE(2)-C cells.)
82. SP1 -> CDKN1A RNA (transcription/translation) (Stimulation with Androgen induces the interaction of SP1 with AR which results in the induction of p21 transcription in SK-N-BE(2)-C tumor cells.)
83. STAT3 leads to AR (DHT induces the interaction between Androgen receptor and STAT3 in LNCaP cells.)

Also drawn, without a connecting line: RAC1 {GTP}

Gene products (89): KDM1A, BMF, PIAS3, SIRT1, SMARCE1, RNF6, NR2C2, RAD9A, RHOA, RHOB, PSMC3IP, SMAD4, FKBP4, NCOR2, PIAS1, SUMO1, AR, RUNX2, RAC1, PRDX1, KAT2B, CDC42, NCOR1, STAT3, ROCK1, EGFR, HDAC1, PIK3R2, CREB1, RLN1, FOXO1, KAT7, SIN3A, DSTN, RB1, TLE5, CARM1, PATZ1, TGIF1, KLK3, PLPP1, NCOA3, ZNF318, SMAD3, PARK7, ZMIZ1, CDKN1A, EFCAB6, DAXX, RELA, BAG1, LIMK2, MDM2, STUB1, SP1, ROCK2, PTK2, PAK6, UBE3A, ETV5, NR0B2, CAV1, SRC, NCOA1, RAN, RNF14, PIAS4, FLNA, EP300, CTNNB1, RACK1, CALR, PIK3R1, AKT1, PTEN, UBE2I, PIAS2, BRCA1, CCND1, FHL2, CREBBP, NCOA4, JUN, NCOA2, GSK3B, TGFB1I1, KAT5, CCNE1, RNF4

Diagram labels: Legend; Protein; mRNA; Enzyme complex; Protein - protein dissociation; Leads to through unknown mechanism; Negative regulation of gene expression; Auto catalysis; Demethylation; Palmitoylation; Proteolytic cleavage; Induced catalysis; Induced activation; Small molecule; Molecule; Translocation; Plasma membrane; Cytoplasm; Negative regulators; Positive regulators; Extracellular; Endosome; Endoplasmic reticulum; Golgi apparatus; Mitochondrion; Nucleus
Notes on components:
- PTK2 {P}: DHT and testosterone induces phosphorylation of FAK in LNCaP cells.
References:
- Kandasamy K et al. (2010) NetPath: a public resource of curated signal transduction pathways. Genome Biol. PMID 20067622